Isopentenyl diphosphate biosynthesis via mevalonate pathway in Zostera marina

Class: Isoprenoid biosynthesis. Proteins placed by automatic annotation (unreviewed entries).

Sub-pathway: isopentenyl diphosphate from (R)-mevalonate
Step 1 of 3: mevalonate kinase (EC 2.7.1.36). Genes: ZOSMA_8G01320 (A0A0K9NLX7)
  (R)-mevalonate + ATP = (R)-5-phosphomevalonate + ADP + H(+) [RHEA:17065]

Not placed at a step:
Other members. Genes: ZOSMA_27G00550 (A0A0K9PD65)
